Pyruvate fermentation in Finegoldia magna ATCC 29328

Class: Fermentation. Proteins placed by automatic annotation (unreviewed entries).

Sub-pathway: formate from pyruvate
Step 1 of 1: formate C-acetyltransferase (EC 2.3.1.54). Genes: FMG_1495 (B0S3H3)
  formate + acetyl-CoA = pyruvate + CoA [RHEA:11844]
